Ectoine biosynthesis in Nocardia mexicana

Class: Amine and polyamine biosynthesis. Proteins placed by automatic annotation (unreviewed entries).

Sub-pathway: L-ectoine from L-aspartate 4-semialdehyde
Step 1 of 3: diaminobutyrate--2-oxoglutarate transaminase (EC 2.6.1.76). Genes: DFR68_107172 (A0A370H1Z5)
  L-2,4-diaminobutanoate + 2-oxoglutarate = L-aspartate 4-semialdehyde + L-glutamate [RHEA:11160]
Step 2 of 3: diaminobutyrate acetyltransferase (EC 2.3.1.178). Genes: ectA (DFR68_107173, A0A370GZJ4)
  L-2,4-diaminobutanoate + acetyl-CoA = (2S)-4-acetamido-2-aminobutanoate + CoA + H(+) [RHEA:16901]
Step 3 of 3: ectoine synthase (EC 4.2.1.108). Genes: DFR68_11957 (A0A370GJX2), ectC (DFR68_107171, A0A370H4T9)
  (2S)-4-acetamido-2-aminobutanoate = L-ectoine + H2O [RHEA:17281]
